Pathway: Citrate cycle (TCA cycle) - Dendrobates tinctorius (dyeing poison frog)
KEGG pathway dtc00020
Organism: Dendrobates tinctorius (dyeing poison frog) (Eukaryotes > Animals > Amphibians > Anura)
Genes are placed on KEGG's reference pathway by orthology. The organism may not use every step.
Class: Metabolism > Carbohydrate metabolism

[Citrate cycle (TCA cycle, Krebs cycle) (module M00009, complete in this genome)]
(1) Acetyl-CoA + Oxaloacetate <=> Citrate. Citrate + CoA <=> Acetyl-CoA + H2O + Oxaloacetate (R00351, EC 2.3.3.1). Catalysed by citrate synthase: CS (141076121).
(2) Citrate <=> Isocitrate. Citrate <=> cis-Aconitate + H2O (R01325, EC 4.2.1.3). Catalysed by aconitate hydratase: ACO2 (141052256), ACO1 (141055767). Then: Isocitrate <=> cis-Aconitate + H2O (R01900, EC 4.2.1.3). Catalysed by aconitate hydratase: ACO2, ACO1. Alternatively: Citrate <=> Isocitrate (R01324, EC 4.2.1.3). Catalysed by aconitate hydratase: ACO2, ACO1.
(3) Isocitrate => 2-Oxoglutarate. Isocitrate + NADP+ <=> Oxalosuccinate + NADPH + H+ (R01899, EC 1.1.1.42). Catalysed by isocitrate dehydrogenase: IDH1 (141067753), IDH2 (141084159). Then: Oxalosuccinate <=> 2-Oxoglutarate + CO2 (R00268, EC 1.1.1.42). Catalysed by isocitrate dehydrogenase: IDH1, IDH2. Alternatively: Isocitrate + NADP+ <=> 2-Oxoglutarate + CO2 + NADPH + H+ (R00267, EC 1.1.1.42). Catalysed by isocitrate dehydrogenase: IDH1, IDH2. Alternatively: Isocitrate + NAD+ <=> 2-Oxoglutarate + CO2 + NADH + H+ (R00709, EC 1.1.1.41). Catalysed by isocitrate dehydrogenase (NAD+): IDH3B (141075693), IDH3A (141092989), IDH3G (141101603).
(4) 2-Oxoglutarate + Enzyme N6-(lipoyl)lysine => [Dihydrolipoyllysine-residue succinyltransferase] S-succinyldihydrolipoyllysine. 2-Oxoglutarate + Thiamin diphosphate <=> 3-Carboxy-1-hydroxypropyl-ThPP + CO2 (R00621, EC 1.2.4.2). Catalysed by 2-oxoglutarate dehydrogenase E1 component: OGDHL (141088676), OGDH (141100287). Then: 3-Carboxy-1-hydroxypropyl-ThPP + Enzyme N6-(lipoyl)lysine <=> [Dihydrolipoyllysine-residue succinyltransferase] S-succinyldihydrolipoyllysine + Thiamin diphosphate (R03316, EC 1.2.4.2). Catalysed by 2-oxoglutarate dehydrogenase E1 component: OGDHL, OGDH. Alternatively: 2-Oxoglutarate + Enzyme N6-(lipoyl)lysine <=> [Dihydrolipoyllysine-residue succinyltransferase] S-succinyldihydrolipoyllysine + CO2 (R01700, EC 1.2.4.2). Catalysed by 2-oxoglutarate dehydrogenase E1 component: OGDHL, OGDH.
(5) [Dihydrolipoyllysine-residue succinyltransferase] S-succinyldihydrolipoyllysine <=> Succinyl-CoA + Enzyme N6-(dihydrolipoyl)lysine. Succinyl-CoA + Enzyme N6-(dihydrolipoyl)lysine <=> CoA + [Dihydrolipoyllysine-residue succinyltransferase] S-succinyldihydrolipoyllysine (R02570, EC 2.3.1.61). Catalysed by 2-oxoglutarate dehydrogenase E2 component (dihydrolipoamide succinyltransferase): DLST (141098917).
(6) Enzyme N6-(dihydrolipoyl)lysine <=> Enzyme N6-(lipoyl)lysine. Enzyme N6-(dihydrolipoyl)lysine + NAD+ <=> Enzyme N6-(lipoyl)lysine + NADH + H+ (R07618, EC 1.8.1.4). Catalysed by dihydrolipoyl dehydrogenase: DLD (141087755).
(7) Succinyl-CoA <=> Succinate. GTP + Succinate + CoA <=> GDP + Orthophosphate + Succinyl-CoA (R00432, EC 6.2.1.4). Catalysed by succinyl-CoA synthetase alpha subunit: SUCLG1 (141098742); succinyl-CoA synthetase beta subunit: SUCLG2 (141084804), SUCLA2 (141094440). Alternatively: ITP + Succinate + CoA <=> IDP + Orthophosphate + Succinyl-CoA (R00727, EC 6.2.1.4). Catalysed by succinyl-CoA synthetase alpha subunit: SUCLG1; succinyl-CoA synthetase beta subunit: SUCLG2, SUCLA2.
(8) Succinate <=> Fumarate. Quinone + Succinate <=> Hydroquinone + Fumarate (R02164, EC 1.3.5.1). Catalysed by succinate dehydrogenase (ubiquinone) flavoprotein subunit: SDHA (141099721); succinate dehydrogenase (ubiquinone) iron-sulfur subunit: SDHB (141085131); succinate dehydrogenase (ubiquinone) cytochrome b560 subunit: SDHC (141082881); succinate dehydrogenase (ubiquinone) membrane anchor subunit: SDHD (141097739).
(9) Fumarate <=> (S)-Malate. (S)-Malate <=> Fumarate + H2O (R01082, EC 4.2.1.2). Catalysed by fumarate hydratase, class II: FH (141072882).
(10) (S)-Malate <=> Oxaloacetate. (S)-Malate + NAD+ <=> Oxaloacetate + NADH + H+ (R00342, EC 1.1.1.37). Catalysed by malate dehydrogenase: MDH1 (141057936); malate dehydrogenase: MDH2 (141087966).

[Pyruvate oxidation, pyruvate => acetyl-CoA (module M00307, complete in this genome)]
(1) Pyruvate + Thiamin diphosphate => 2-(alpha-Hydroxyethyl)thiamine diphosphate. Pyruvate + Thiamin diphosphate <=> 2-(alpha-Hydroxyethyl)thiamine diphosphate + CO2 (R00014, EC 1.2.4.1). Catalysed by pyruvate dehydrogenase E1 component subunit alpha: PDHA1 (141080573); pyruvate dehydrogenase E1 component subunit beta: PDHB (141088194).
(2) 2-(alpha-Hydroxyethyl)thiamine diphosphate + Enzyme N6-(lipoyl)lysine <=> [Dihydrolipoyllysine-residue acetyltransferase] S-acetyldihydrolipoyllysine + Thiamin diphosphate (R03270, EC 1.2.4.1). Catalysed by pyruvate dehydrogenase E1 component subunit alpha: PDHA1; pyruvate dehydrogenase E1 component subunit beta: PDHB.
(3) [Dihydrolipoyllysine-residue acetyltransferase] S-acetyldihydrolipoyllysine <=> Acetyl-CoA + Enzyme N6-(dihydrolipoyl)lysine. Acetyl-CoA + Enzyme N6-(dihydrolipoyl)lysine <=> CoA + [Dihydrolipoyllysine-residue acetyltransferase] S-acetyldihydrolipoyllysine (R02569, EC 2.3.1.12). Catalysed by pyruvate dehydrogenase E2 component (dihydrolipoyllysine-residue acetyltransferase): DLAT (141097760).
Alternative to steps 1-3: Pyruvate => Acetyl-CoA. Pyruvate + CoA + NAD+ <=> Acetyl-CoA + CO2 + NADH + H+ (R00209, EC 1.2.1.104). Catalysed by pyruvate dehydrogenase E1 component subunit alpha: PDHA1; pyruvate dehydrogenase E1 component subunit beta: PDHB; dihydrolipoyl dehydrogenase: DLD; pyruvate dehydrogenase E2 component (dihydrolipoyllysine-residue acetyltransferase): DLAT.
(4) Enzyme N6-(dihydrolipoyl)lysine <=> Enzyme N6-(lipoyl)lysine. Reaction R07618 (DLD), as in step 6 of module M00009.

[Further reactions]
Acetyl-CoA + Oxaloacetate <=> Citrate. ATP + Citrate + CoA <=> ADP + Orthophosphate + Acetyl-CoA + Oxaloacetate (R00352, EC 2.3.3.8). Catalysed by ATP citrate (pro-S)-lyase: ACLY (141086389).
Oxaloacetate => Phosphoenolpyruvate. GTP + Oxaloacetate <=> GDP + Phosphoenolpyruvate + CO2 (R00431, EC 4.1.1.32). Catalysed by phosphoenolpyruvate carboxykinase (GTP): PCK2 (141089093), PCK1 (141094757).
Oxaloacetate => Phosphoenolpyruvate. ITP + Oxaloacetate <=> IDP + Phosphoenolpyruvate + CO2 (R00726, EC 4.1.1.32). Catalysed by phosphoenolpyruvate carboxykinase (GTP): PCK2, PCK1.
Pyruvate => Oxaloacetate. ATP + Pyruvate + HCO3- <=> ADP + Orthophosphate + Oxaloacetate (R00344, EC 6.4.1.1). Catalysed by pyruvate carboxylase: PC (141092380).

[Modules complete in this genome]
Citrate cycle, first carbon oxidation, oxaloacetate => 2-oxoglutarate (M00010)
Citrate cycle, second carbon oxidation, 2-oxoglutarate => oxaloacetate (M00011)
Gluconeogenesis, oxaloacetate => fructose-6P (M00003)
Citrate cycle (TCA cycle, Krebs cycle) (M00009)
Pyruvate oxidation, pyruvate => acetyl-CoA (M00307)
